Phosphatidylethanolamine biosynthesis in Atta cephalotes

Class: Phospholipid metabolism. Proteins placed by automatic annotation (unreviewed entries).

Sub-pathway: phosphatidylethanolamine from CDP-diacylglycerol
Step 2 of 2: phosphatidylserine decarboxylase (EC 4.1.1.65). Genes: 105622195 (A0A158NNA4)
  a 1,2-diacyl-sn-glycero-3-phospho-L-serine + H(+) = a 1,2-diacyl-sn-glycero-3-phosphoethanolamine + CO2 [RHEA:20828]

Not placed at a step:
Other members. Genes: 105626933 (A0A158P1F7)
